L-isoleucine biosynthesis III in Hypericibacter adhaerens
Subsystem of Hypericibacter-adhaerens (paromita98/RECONSTRUCTION-OF-GENOME-SCALE-METABOLIC-MODEL), a genome-scale metabolic model of Hypericibacter adhaerens. It holds 21 reactions and 11 genes.

reaction | equation | compartment | EC | gene rule | PMID
L-Leucine:2-oxoglutarate aminotransferase | 2-Oxoglutarate + L-Leucine <=> L-Glutamate + 4MOP | cytosol | 2.6.1.42 | NZ_CP042582_1_1066852_1067685 | -
L-Valine:2-oxoglutarate aminotransferase | 2-Oxoglutarate + L-Valine <=> L-Glutamate + 3-Methyl-2-oxobutanoate | cytosol | 2.6.1.42 | NZ_CP042582_1_1066852_1067685 | -
L-Isoleucine:2-oxoglutarate aminotransferase | 2-Oxoglutarate + L-Isoleucine <=> L-Glutamate + 3MOP | cytosol | 2.6.1.42 | NZ_CP042582_1_1066852_1067685 | -
(R)-2,3-Dihydroxy-3-methylbutanoate:NADP+ oxidoreductase (isomerizing) | NADP + (2R)-2,3-dihydroxy-3-methylbutanoate <=> H+ + NADPH + (2S)-2-hydroxy-2-methyl-3-oxobutanoate | cytosol | 1.1.1.86, 1.1.1.89 | NZ_CP042582_1_1376632_1377648 | -
(S)-2-Acetolactate pyruvate-lyase (carboxylating) | TPP + (2S)-2-hydroxy-2-methyl-3-oxobutanoate <=> Pyruvate + 2-Hydroxyethyl-ThPP | cytosol | 2.2.1.6, 4.1.3.18 | NZ_CP042582_1_1011603_1009966 or NZ_CP042582_1_1336927_1335323 or NZ_CP042582_1_1374191_1375942 or NZ_CP042582_1_2147610_2146015 or NZ_CP042582_1_2844001_2845590 | -
pyruvate:pyruvate acetaldehydetransferase (decarboxylating) | H+ + 2 Pyruvate => CO2 + ALCTT | cytosol | 2.2.1.6, 4.1.3.18 | NZ_CP042582_1_1011603_1009966 or NZ_CP042582_1_1336927_1335323 or NZ_CP042582_1_1374191_1375942 or NZ_CP042582_1_2147610_2146015 or NZ_CP042582_1_2844001_2845590 | -
2-Acetolactate pyruvate-lyase (carboxylating) | ALCTT + TPP <=> Pyruvate + 2-Hydroxyethyl-ThPP | cytosol | 2.2.1.6, 4.1.3.18 | NZ_CP042582_1_1011603_1009966 or NZ_CP042582_1_1336927_1335323 or NZ_CP042582_1_1374191_1375942 or NZ_CP042582_1_2147610_2146015 or NZ_CP042582_1_2844001_2845590 | -
pyruvate:thiamin diphosphate acetaldehydetransferase (decarboxylating) | H+ + Pyruvate + TPP => CO2 + 2-Hydroxyethyl-ThPP | cytosol | 2.2.1.6, 4.1.3.18 | (NZ_CP042582_1_1011603_1009966 or NZ_CP042582_1_1336927_1335323 or NZ_CP042582_1_1374191_1375942 or NZ_CP042582_1_2147610_2146015 or NZ_CP042582_1_2844001_2845590) and NZ_CP042582_1_2492774_2493724 | -
(S)-2-Aceto-2-hydroxybutanoate pyruvate-lyase (carboxylating) | 2-Hydroxyethyl-ThPP + 2-Oxobutyrate <=> TPP + 2-Aceto-2-hydroxybutanoate | cytosol | 2.2.1.6, 4.1.3.18 | NZ_CP042582_1_1011603_1009966 or NZ_CP042582_1_1336927_1335323 or NZ_CP042582_1_1374191_1375942 or NZ_CP042582_1_2147610_2146015 or NZ_CP042582_1_2844001_2845590 | -
(S)-2-Aceto-2-hydroxybutanoate:NADP+ oxidoreductase (isomerizing) | 2-Aceto-2-hydroxybutanoate <=> (R)-3-Hydroxy-3-methyl-2-oxopentanoate | cytosol | 1.1.1.86, 1.1.1.89 | NZ_CP042582_1_1376632_1377648 | -
(R)-2,3-Dihydroxy-3-methylpentanoate:NADP+ oxidoreductase (isomerizing) | NADP + 2,3-Dihydroxy-3-methylvalerate <=> H+ + NADPH + (R)-3-Hydroxy-3-methyl-2-oxopentanoate | cytosol | 1.1.1.86, 1.1.1.89 | NZ_CP042582_1_1376632_1377648 | -
ketol-acid reductoisomerase (2-Acetolactate) | H+ + NADPH + 2-Aceto-2-hydroxybutanoate <=> NADP + 2,3-Dihydroxy-3-methylvalerate | cytosol | 1.1.1.86, 1.1.1.89 | NZ_CP042582_1_1376632_1377648 | -
(R)-2,3-Dihydroxy-3-methylpentanoate hydro-lyase | 2,3-Dihydroxy-3-methylvalerate => H2O + 3MOP | cytosol | 4.2.1.9 | NZ_CP042582_1_2320222_2321865 or NZ_CP042582_1_3165393_3163669 or NZ_CP042582_1_4397111_4395276 | -
dihydroxy-acid dehydratase (2,3-dihydroxy-3-methylpentanoate) | 2,3-Dihydroxy-3-methylvalerate => H2O + (R)-2-Oxo-3-methylpentanoate | cytosol | 4.2.1.9 | NZ_CP042582_1_2320222_2321865 or NZ_CP042582_1_3165393_3163669 or NZ_CP042582_1_4397111_4395276 | -
pyruvate:2-oxobutanoate acetaldehydetransferase (decarboxylating) | H+ + Pyruvate + 2-Oxobutyrate => CO2 + 2-Aceto-2-hydroxybutanoate | cytosol | 2.2.1.6, 4.1.3.18 | NZ_CP042582_1_1011603_1009966 or NZ_CP042582_1_1336927_1335323 or NZ_CP042582_1_1374191_1375942 or NZ_CP042582_1_2147610_2146015 or NZ_CP042582_1_2844001_2845590 | -
pyruvate:pyruvate acetaldehydetransferase (decarboxylating) | H+ + 2 Pyruvate => CO2 + (2S)-2-hydroxy-2-methyl-3-oxobutanoate | cytosol | 2.2.1.6, 4.1.3.18 | NZ_CP042582_1_1011603_1009966 or NZ_CP042582_1_1336927_1335323 or NZ_CP042582_1_1374191_1375942 or NZ_CP042582_1_2147610_2146015 or NZ_CP042582_1_2844001_2845590 | -
(S)-2-Acetolactate methylmutase | (2S)-2-hydroxy-2-methyl-3-oxobutanoate <=> 2-Oxo-3-hydroxyisovalerate | cytosol | 1.1.1.86, 1.1.1.89 | NZ_CP042582_1_1376632_1377648 | -
(R)-2,3-Dihydroxy-3-methylbutanoate:NADP+ oxidoreductase (isomerizing) | NADP + 2,3-Dihydroxy-isovalerate <=> H+ + NADPH + 2-Oxo-3-hydroxyisovalerate | cytosol | 1.1.1.86, 1.1.1.89 | NZ_CP042582_1_1376632_1377648 | -
2,3-Dihydroxy-3-methylbutanoate:NADP+ oxidoreductase (isomerizing) | H+ + ALCTT + NADPH => NADP + 2,3-Dihydroxy-isovalerate | cytosol | 1.1.1.86, 1.1.1.89 | NZ_CP042582_1_1376632_1377648 | -
2,3-Dihydroxy-3-methylbutanoate hydro-lyase | 2,3-Dihydroxy-isovalerate => H2O + 3-Methyl-2-oxobutanoate | cytosol | 4.2.1.9 | NZ_CP042582_1_2320222_2321865 or NZ_CP042582_1_3165393_3163669 or NZ_CP042582_1_4397111_4395276 | -
(R)-2,3-Dihydroxy-3-methylbutanoate hydro-lyase | (2R)-2,3-dihydroxy-3-methylbutanoate => H2O + 3-Methyl-2-oxobutanoate | cytosol | 4.2.1.9 | NZ_CP042582_1_2320222_2321865 or NZ_CP042582_1_3165393_3163669 or NZ_CP042582_1_4397111_4395276 | -